UDP-N-acetyl-alpha-D-glucosamine biosynthesis in Euroglyphus maynei

Class: Nucleotide-sugar biosynthesis. Proteins placed by automatic annotation (unreviewed entries).

Sub-pathway: N-acetyl-alpha-D-glucosamine 1-phosphate from alpha-D-glucosamine 6-phosphate (route I)
Step 1 of 2: glucosamine-phosphate N-acetyltransferase (EC 2.3.1.4). Genes: BLA29_002068 (A0A1Y3BR45)
  D-glucosamine 6-phosphate + acetyl-CoA = N-acetyl-D-glucosamine 6-phosphate + CoA + H(+) [RHEA:10292]
Step 2 of 2: phosphoacetylglucosamine mutase (EC 5.4.2.3). Genes: BLA29_001255 (A0A1Y3BME6)
  N-acetyl-alpha-D-glucosamine 1-phosphate = N-acetyl-D-glucosamine 6-phosphate [RHEA:23804]
